Organism: Coniosporium apollinis CBS 100218. Proteins placed by automatic annotation (unreviewed entries).

Sub-pathway: D-ribose 5-phosphate from D-ribulose 5-phosphate (non-oxidative stage)
Step 1 of 1: ribose-5-phosphate isomerase (EC 5.3.1.6). Genes: W97_00021 (R7YFY0)
  aldehydo-D-ribose 5-phosphate = D-ribulose 5-phosphate [RHEA:14657]

Sub-pathway: D-glyceraldehyde 3-phosphate and beta-D-fructose 6-phosphate from D-ribose 5-phosphate and D-xylulose 5-phosphate (non-oxidative stage)
Step 2 of 3: transaldolase (EC 2.2.1.2). Genes: W97_00353 (R7YGW9), W97_04855 (R7YVF4)
  D-sedoheptulose 7-phosphate + D-glyceraldehyde 3-phosphate = D-erythrose 4-phosphate + beta-D-fructose 6-phosphate [RHEA:17053]

Sub-pathway: D-ribulose 5-phosphate from D-glucose 6-phosphate (oxidative stage)
Step 1 of 3: glucose-6-phosphate dehydrogenase (NADP(+)) (EC 1.1.1.49); glucose-6-phosphate dehydrogenase [NAD(P)(+)] (EC 1.1.1.363). Genes: W97_05807 (R7YXD9)
  D-glucose 6-phosphate + NADP(+) = 6-phospho-D-glucono-1,5-lactone + NADPH + H(+) [RHEA:15841]
Step 2 of 3: 6-phosphogluconolactonase (EC 3.1.1.31). Genes: W97_02537 (R7YN01)
  6-phospho-D-glucono-1,5-lactone + H2O = 6-phospho-D-gluconate + H(+) [RHEA:12556]
Step 3 of 3: phosphogluconate dehydrogenase (NADP(+)-dependent, decarboxylating) (EC 1.1.1.44). Genes: W97_03018 (R7YPD3), W97_05396 (R7YWE2), W97_06565 (R7YZH7)
  6-phospho-D-gluconate + NADP(+) = D-ribulose 5-phosphate + CO2 + NADPH [RHEA:10116]

Sub-pathway: D-xylulose 5-phosphate from D-ribulose 5-phosphate (non-oxidative stage)
Step 1 of 1: ribulose-phosphate 3-epimerase (EC 5.1.3.1). Genes: W97_01159 (R7YJW3)
  D-ribulose 5-phosphate = D-xylulose 5-phosphate [RHEA:13677]

Pathway: pentose phosphate pathway (carbohydrate degradation) in Coniosporium apollinis CBS 100218.
